Organism: Solanum lycopersicum
Source: MapMan bin assignment (PLAZA 5.0)

Genes assigned to this bin (2):
- LOC101258326 (uncharacterized LOC101258326)
- Solyc10g081990.1

MapMan bin: RNA processing > RNA surveillance > exosome complex > associated co-factor activities > Nuclear Exosome Targeting (NEXT) activation complex > component RBM7
Identifier: 16.4.1.2.3.2
Parent bin: RNA processing > RNA surveillance > exosome complex > associated co-factor activities > Nuclear Exosome Targeting (NEXT) activation complex
